Organism: Calamus simplicifolius
Source: MapMan bin assignment (PLAZA 5.0)

Genes assigned to this bin (8):
CALSI_Maker00035294, CALSI_Maker00005871, CALSI_Maker00024797, CALSI_Maker00029664, CALSI_Maker00024828, CALSI_Maker00040598, CALSI_Maker00008788, CALSI_Maker00019116

MapMan bin: Protein biosynthesis > organelle machinery > plastidial ribosome > small ribosomal subunit proteome > component psRPS21 or mtRPS21
Identifier: 17.7.2.2.21
Parent bin: Protein biosynthesis > organelle machinery > plastidial ribosome > small ribosomal subunit proteome
